Nitrogen metabolism in Flavobacterium frigidarium
Subsystem of Flavobacterium_frigidarium_A4_bc51_testmultiplegenomes (TheMEMOLab/SalmonMicrobialGenomeAtlas_SMGA), a genome-scale metabolic model of Flavobacterium frigidarium. It holds 4 reactions and 7 genes.
The model file names no subsystems; reactions are grouped by the subsystem or pathway that their identifiers have in BiGG, VMH, KEGG or MetaCyc, so a group may be only a fragment of its pathway.

1. carbonate hydro lyase carbon dioxide forming (R_rxn00102), EC 4.2.1.1
   H+ + Bicarbonate ⇌ H2O + CO2  (cytosol)
   Genes: Flavobacterium_frigidarium_A4_bc51__testmultiplegenomes.RAST.CDS.1389 or Flavobacterium_frigidarium_A4_bc51__testmultiplegenomes.RAST.CDS.3283

2. NIRBD RXNc (R_rxn00568), EC 1.6.6.-, 1.7.1.15, 1.7.1.4
   5 H+ + 3 NADH + Nitrite → 2 H2O + Ammonium + 3 NAD+  (cytosol)
   Genes: Flavobacterium_frigidarium_A4_bc51__testmultiplegenomes.RAST.CDS.1313 or (Flavobacterium_frigidarium_A4_bc51__testmultiplegenomes.RAST.CDS.1343 and (Flavobacterium_frigidarium_A4_bc51__testmultiplegenomes.RAST.CDS.1353 or Flavobacterium_frigidarium_A4_bc51__testmultiplegenomes.RAST.CDS.1352) and Flavobacterium_frigidarium_A4_bc51__testmultiplegenomes.RAST.CDS.1344)

3. Nitrite reductase NADPH (R_rxn00569), EC 1.7.1.4
   5 H+ + 3 NADPH + Nitrite → 2 H2O + Ammonium + 3 NADP+  (cytosol)
   Genes: Flavobacterium_frigidarium_A4_bc51__testmultiplegenomes.RAST.CDS.1344 or Flavobacterium_frigidarium_A4_bc51__testmultiplegenomes.RAST.CDS.1313 or Flavobacterium_frigidarium_A4_bc51__testmultiplegenomes.RAST.CDS.1343

4. carbamate hydro lyase (R_rxn05064), EC 3.5.1.110, 4.2.1.104
   2 H+ + cbmt → CO2 + Ammonium  (cytosol)
   Genes: unknown gene